Agmatine biosynthesis in Alysiella filiformis DSM 16848

Class: Amine and polyamine biosynthesis. Proteins placed by automatic annotation (unreviewed entries).

Sub-pathway: agmatine from L-arginine
Step 1 of 1: arginine decarboxylase (EC 4.1.1.19). Genes: speA (SAMN02746062_00117, A0A286E221)
  L-arginine + H(+) = agmatine + CO2 [RHEA:17641]
